Organism: Cellulomonas flavigena DSM 20109. Proteins placed by automatic annotation (unreviewed entries).

Sub-pathway: UMP from uracil
Step 1 of 1: uracil phosphoribosyltransferase (EC 2.4.2.9). Genes: upp (Cfla_0482, D5UHX3)
  UMP + diphosphate = 5-phospho-alpha-D-ribose 1-diphosphate + uracil [RHEA:13017]

Pathway: UMP biosynthesis via salvage pathway (pyrimidine metabolism) in Cellulomonas flavigena DSM 20109.
